Organism: Brassica rapa
Source: MapMan bin assignment (PLAZA 5.0)

Genes assigned to this bin (13):
BraA01t00673Z, BraA01t04136Z, BraA01t04137Z, BraA01t04197Z, BraA02t04855Z, BraA03t10954Z, BraA03t12855Z, BraA04t17810Z, BraA05t20462Z, BraA05t22519Z, BraA05t22604Z, BraA05t22606Z, BraA08t33861Z

MapMan bin: Lipid metabolism > fatty acid biosynthesis > fatty acid desaturation > delta-12/delta-15 fatty acid desaturase (FAD2/3/6-8)
Identifier: 5.1.7.3
Parent bin: Lipid metabolism > fatty acid biosynthesis > fatty acid desaturation
